# GSVIVG01018270001 targets (part 1 of 2)

Organism: Vitis vinifera
Source: PlantRegMap
Method: promoter scan with the factor's binding motif, no further support

Genes with the motif in their promoter (2584):
GSVIVG01000559001 GSVIVG01032571001 GSVIVG01009299001 GSVIVG01027878001 GSVIVG01008336001 GSVIVG01026927001 GSVIVG01007955001 GSVIVG01035368001 GSVIVG01020479001 GSVIVG01003602001 GSVIVG01018734001 GSVIVG01026725001 GSVIVG01015594001 GSVIVG01032801001 GSVIVG01017701001 GSVIVG01034359001 GSVIVG01030931001 GSVIVG01027506001 GSVIVG01035487001 GSVIVG01015601001 GSVIVG01011904001 GSVIVG01022654001 GSVIVG01027606001 GSVIVG01011330001 GSVIVG01030708001
GSVIVG01016764001 GSVIVG01015288001 GSVIVG01028733001 GSVIVG01033453001 GSVIVG01019667001 GSVIVG01031237001 GSVIVG01001126001 GSVIVG01008385001 GSVIVG01026196001 GSVIVG01008745001 GSVIVG01031370001 GSVIVG01034151001 GSVIVG01034903001 GSVIVG01003720001 GSVIVG01024274001 GSVIVG01024684001 GSVIVG01024200001 GSVIVG01038145001 GSVIVG01013467001 GSVIVG01009640001 GSVIVG01003208001 GSVIVG01001287001 GSVIVG01016221001 GSVIVG01015485001 GSVIVG01000252001
GSVIVG01001689001 GSVIVG01018169001 GSVIVG01008825001 GSVIVG01033769001 GSVIVG01024852001 GSVIVG01037615001 GSVIVG01011835001 GSVIVG01032797001 GSVIVG01020899001 GSVIVG01009313001 GSVIVG01030706001 GSVIVG01024224001 GSVIVG01022683001 GSVIVG01014675001 GSVIVG01026580001 GSVIVG01001367001 GSVIVG01024786001 GSVIVG01011519001 GSVIVG01034874001 GSVIVG01008696001 GSVIVG01013073001 GSVIVG01011861001 GSVIVG01001196001 GSVIVG01024658001 GSVIVG01003777001
GSVIVG01023285001 GSVIVG01031954001 GSVIVG01008238001 GSVIVG01028887001 GSVIVG01038365001 GSVIVG01030232001 GSVIVG01020181001 GSVIVG01007934001 GSVIVG01031202001 GSVIVG01025259001 GSVIVG01012654001 GSVIVG01020684001 GSVIVG01034989001 GSVIVG01014694001 GSVIVG01014647001 GSVIVG01008173001 GSVIVG01011468001 GSVIVG01003349001 GSVIVG01030976001 GSVIVG01011894001 GSVIVG01003419001 GSVIVG01000131001 GSVIVG01016752001 GSVIVG01027904001 GSVIVG01009002001
GSVIVG01022366001 GSVIVG01005085001 GSVIVG01022066001 GSVIVG01018471001 GSVIVG01037101001 GSVIVG01026450001 GSVIVG01019726001 GSVIVG01012827001 GSVIVG01012376001 GSVIVG01004939001 GSVIVG01016617001 GSVIVG01023159001 GSVIVG01035655001 GSVIVG01005722001 GSVIVG01035801001 GSVIVG01035803001 GSVIVG01029271001 GSVIVG01025494001 GSVIVG01034143001 GSVIVG01000663001 GSVIVG01015813001 GSVIVG01009005001 GSVIVG01016815001 GSVIVG01016655001 GSVIVG01009103001
GSVIVG01022032001 GSVIVG01032441001 GSVIVG01015958001 GSVIVG01025772001 GSVIVG01003545001 GSVIVG01032655001 GSVIVG01016722001 GSVIVG01029374001 GSVIVG01032812001 GSVIVG01026852001 GSVIVG01014127001 GSVIVG01020576001 GSVIVG01000622001 GSVIVG01036732001 GSVIVG01037384001 GSVIVG01001935001 GSVIVG01021970001 GSVIVG01027903001 GSVIVG01022146001 GSVIVG01008603001 GSVIVG01026271001 GSVIVG01003776001 GSVIVG01033755001 GSVIVG01012244001 GSVIVG01012148001
GSVIVG01010012001 GSVIVG01025250001 GSVIVG01007052001 GSVIVG01015355001 GSVIVG01022712001 GSVIVG01020535001 GSVIVG01003715001 GSVIVG01034504001 GSVIVG01032213001 GSVIVG01027872001 GSVIVG01004898001 GSVIVG01031224001 GSVIVG01011958001 GSVIVG01021165001 GSVIVG01027916001 GSVIVG01024799001 GSVIVG01022705001 GSVIVG01030408001 GSVIVG01012848001 GSVIVG01035534001 GSVIVG01035023001 GSVIVG01000237001 GSVIVG01001235001 GSVIVG01002630001 GSVIVG01007853001
GSVIVG01006276001 GSVIVG01009721001 GSVIVG01030526001 GSVIVG01023343001 GSVIVG01016700001 GSVIVG01016742001 GSVIVG01020855001 GSVIVG01028211001 GSVIVG01010451001 GSVIVG01038117001 GSVIVG01027564001 GSVIVG01006978001 GSVIVG01009065001 GSVIVG01008847001 GSVIVG01026261001 GSVIVG01012741001 GSVIVG01012766001 GSVIVG01032966001 GSVIVG01003926001 GSVIVG01024199001 GSVIVG01003838001 GSVIVG01019836001 GSVIVG01015589001 GSVIVG01013816001 GSVIVG01020584001
GSVIVG01027464001 GSVIVG01013564001 GSVIVG01009968001 GSVIVG01017604001 GSVIVG01037206001 GSVIVG01013402001 GSVIVG01012716001 GSVIVG01003998001 GSVIVG01011546001 GSVIVG01036750001 GSVIVG01004024001 GSVIVG01003608001 GSVIVG01024503001 GSVIVG01037173001 GSVIVG01000027001 GSVIVG01016300001 GSVIVG01024120001 GSVIVG01021827001 GSVIVG01020839001 GSVIVG01033462001 GSVIVG01019881001 GSVIVG01001205001 GSVIVG01016596001 GSVIVG01029601001 GSVIVG01017914001
GSVIVG01028584001 GSVIVG01037223001 GSVIVG01000118001 GSVIVG01027920001 GSVIVG01002602001 GSVIVG01008609001 GSVIVG01020842001 GSVIVG01009424001 GSVIVG01013143001 GSVIVG01025424001 GSVIVG01007683001 GSVIVG01004648001 GSVIVG01016258001 GSVIVG01009447001 GSVIVG01017339001 GSVIVG01028459001 GSVIVG01016553001 GSVIVG01003551001 GSVIVG01016556001 GSVIVG01019717001 GSVIVG01025180001 GSVIVG01009894001 GSVIVG01011252001 GSVIVG01012101001 GSVIVG01003136001
GSVIVG01034756001 GSVIVG01009245001 GSVIVG01009001001 GSVIVG01036440001 GSVIVG01013827001 GSVIVG01014548001 GSVIVG01031452001 GSVIVG01009771001 GSVIVG01022631001 GSVIVG01008756001 GSVIVG01028496001 GSVIVG01036761001 GSVIVG01033736001 GSVIVG01011560001 GSVIVG01021262001 GSVIVG01021735001 GSVIVG01024104001 GSVIVG01012219001 GSVIVG01032154001 GSVIVG01011475001 GSVIVG01000516001 GSVIVG01022232001 GSVIVG01016062001 GSVIVG01004806001 GSVIVG01006784001
GSVIVG01028755001 GSVIVG01015356001 GSVIVG01008908001 GSVIVG01013113001 GSVIVG01016390001 GSVIVG01034009001 GSVIVG01034008001 GSVIVG01016901001 GSVIVG01037277001 GSVIVG01020549001 GSVIVG01030116001 GSVIVG01033086001 GSVIVG01018031001 GSVIVG01026718001 GSVIVG01006541001 GSVIVG01014357001 GSVIVG01001931001 GSVIVG01031847001 GSVIVG01009870001 GSVIVG01027058001 GSVIVG01020853001 GSVIVG01023856001 GSVIVG01004000001 GSVIVG01027575001 GSVIVG01023093001
GSVIVG01029817001 GSVIVG01005871001 GSVIVG01024722001 GSVIVG01019747001 GSVIVG01029591001 GSVIVG01001308001 GSVIVG01008201001 GSVIVG01003427001 GSVIVG01009829001 GSVIVG01031680001 GSVIVG01022702001 GSVIVG01028829001 GSVIVG01030776001 GSVIVG01006444001 GSVIVG01028074001 GSVIVG01023498001 GSVIVG01014053001 GSVIVG01011562001 GSVIVG01035304001 GSVIVG01023859001 GSVIVG01025785001 GSVIVG01021406001 GSVIVG01032198001 GSVIVG01025333001 GSVIVG01017899001
GSVIVG01025288001 GSVIVG01009341001 GSVIVG01028673001 GSVIVG01016288001 GSVIVG01029126001 GSVIVG01004906001 GSVIVG01038245001 GSVIVG01011078001 GSVIVG01011808001 GSVIVG01019402001 GSVIVG01018740001 GSVIVG01027931001 GSVIVG01025228001 GSVIVG01036278001 GSVIVG01004945001 GSVIVG01006680001 GSVIVG01020095001 GSVIVG01010500001 GSVIVG01035894001 GSVIVG01036485001 GSVIVG01007880001 GSVIVG01003609001 GSVIVG01026092001 GSVIVG01025172001 GSVIVG01031605001
GSVIVG01012217001 GSVIVG01029170001 GSVIVG01006384001 GSVIVG01013248001 GSVIVG01033730001 GSVIVG01010122001 GSVIVG01025064001 GSVIVG01017298001 GSVIVG01021061001 GSVIVG01031201001 GSVIVG01022252001 GSVIVG01010470001 GSVIVG01031470001 GSVIVG01014304001 GSVIVG01031183001 GSVIVG01024587001 GSVIVG01036686001 GSVIVG01007891001 GSVIVG01037667001 GSVIVG01016360001 GSVIVG01016666001 GSVIVG01031844001 GSVIVG01028427001 GSVIVG01030073001 GSVIVG01014230001
GSVIVG01020999001 GSVIVG01033707001 GSVIVG01031285001 GSVIVG01035544001 GSVIVG01009694001 GSVIVG01009677001 GSVIVG01035109001 GSVIVG01026162001 GSVIVG01019666001 GSVIVG01033194001 GSVIVG01026264001 GSVIVG01000461001 GSVIVG01026969001 GSVIVG01011217001 GSVIVG01014187001 GSVIVG01003767001 GSVIVG01017341001 GSVIVG01025128001 GSVIVG01029057001 GSVIVG01022620001 GSVIVG01035027001 GSVIVG01016713001 GSVIVG01023263001 GSVIVG01035123001 GSVIVG01037789001
GSVIVG01002467001 GSVIVG01009584001 GSVIVG01018161001 GSVIVG01036779001 GSVIVG01033008001 GSVIVG01022284001 GSVIVG01001473001 GSVIVG01005827001 GSVIVG01009098001 GSVIVG01016020001 GSVIVG01011482001 GSVIVG01031734001 GSVIVG01036150001 GSVIVG01000216001 GSVIVG01016063001 GSVIVG01009490001 GSVIVG01014361001 GSVIVG01024121001 GSVIVG01021449001 GSVIVG01000155001 GSVIVG01022715001 GSVIVG01018038001 GSVIVG01011376001 GSVIVG01010343001 GSVIVG01023372001
GSVIVG01022064001 GSVIVG01018724001 GSVIVG01017678001 GSVIVG01015019001 GSVIVG01011838001 GSVIVG01003465001 GSVIVG01023528001 GSVIVG01016874001 GSVIVG01023127001 GSVIVG01022295001 GSVIVG01012641001 GSVIVG01025727001 GSVIVG01025156001 GSVIVG01022790001 GSVIVG01031732001 GSVIVG01014320001 GSVIVG01008668001 GSVIVG01010945001 GSVIVG01022068001 GSVIVG01033063001 GSVIVG01011612001 GSVIVG01006270001 GSVIVG01020431001 GSVIVG01015811001 GSVIVG01029122001
GSVIVG01017959001 GSVIVG01003670001 GSVIVG01024541001 GSVIVG01017301001 GSVIVG01005877001 GSVIVG01027118001 GSVIVG01017173001 GSVIVG01015460001 GSVIVG01021101001 GSVIVG01020556001 GSVIVG01017207001 GSVIVG01020159001 GSVIVG01012805001 GSVIVG01033646001 GSVIVG01016225001 GSVIVG01032402001 GSVIVG01016951001 GSVIVG01021167001 GSVIVG01007978001 GSVIVG01012659001 GSVIVG01019621001 GSVIVG01027515001 GSVIVG01005075001 GSVIVG01010118001 GSVIVG01028113001
GSVIVG01024220001 GSVIVG01004075001 GSVIVG01009449001 GSVIVG01009485001 GSVIVG01029816001 GSVIVG01016814001 GSVIVG01027434001 GSVIVG01000960001 GSVIVG01010604001 GSVIVG01021742001 GSVIVG01008152001 GSVIVG01016123001 GSVIVG01024907001 GSVIVG01008529001 GSVIVG01013266001 GSVIVG01008552001 GSVIVG01028460001 GSVIVG01027217001 GSVIVG01023860001 GSVIVG01025268001 GSVIVG01010487001 GSVIVG01014800001 GSVIVG01011460001 GSVIVG01031159001 GSVIVG01010583001
GSVIVG01002020001 GSVIVG01028626001 GSVIVG01023238001 GSVIVG01010860001 GSVIVG01012682001 GSVIVG01025573001 GSVIVG01027409001 GSVIVG01036228001 GSVIVG01034743001 GSVIVG01010582001 GSVIVG01038228001 GSVIVG01005056001 GSVIVG01031410001 GSVIVG01001769001 GSVIVG01017543001 GSVIVG01013561001 GSVIVG01010770001 GSVIVG01010599001 GSVIVG01017929001 GSVIVG01008346001 GSVIVG01001168001 GSVIVG01026473001 GSVIVG01016679001 GSVIVG01015293001 GSVIVG01013388001
GSVIVG01015897001 GSVIVG01009072001 GSVIVG01013156001 GSVIVG01022745001 GSVIVG01032607001 GSVIVG01033973001 GSVIVG01018184001 GSVIVG01003988001 GSVIVG01034677001 GSVIVG01015571001 GSVIVG01030855001 GSVIVG01026208001 GSVIVG01022186001 GSVIVG01038384001 GSVIVG01034121001 GSVIVG01023101001 GSVIVG01019680001 GSVIVG01010732001 GSVIVG01029796001 GSVIVG01036062001 GSVIVG01000720001 GSVIVG01013329001 GSVIVG01031963001 GSVIVG01032193001 GSVIVG01027421001
GSVIVG01006101001 GSVIVG01029989001 GSVIVG01026648001 GSVIVG01031004001 GSVIVG01037112001 GSVIVG01029540001 GSVIVG01015901001 GSVIVG01000871001 GSVIVG01003603001 GSVIVG01024899001 GSVIVG01009763001 GSVIVG01007852001 GSVIVG01018003001 GSVIVG01035188001 GSVIVG01024531001 GSVIVG01016564001 GSVIVG01003193001 GSVIVG01010498001 GSVIVG01035415001 GSVIVG01032885001 GSVIVG01022213001 GSVIVG01031898001 GSVIVG01031676001 GSVIVG01036910001 GSVIVG01028921001
GSVIVG01018037001 GSVIVG01012028001 GSVIVG01003267001 GSVIVG01006340001 GSVIVG01020183001 GSVIVG01026483001 GSVIVG01003301001 GSVIVG01017811001 GSVIVG01025478001 GSVIVG01008777001 GSVIVG01021310001 GSVIVG01022807001 GSVIVG01010346001 GSVIVG01003927001 GSVIVG01036151001 GSVIVG01012432001 GSVIVG01024033001 GSVIVG01003129001 GSVIVG01007656001 GSVIVG01000117001 GSVIVG01011527001 GSVIVG01027770001 GSVIVG01011625001 GSVIVG01038383001 GSVIVG01024167001
GSVIVG01037611001 GSVIVG01027655001 GSVIVG01032669001 GSVIVG01033465001 GSVIVG01038121001 GSVIVG01002913001 GSVIVG01018495001 GSVIVG01007760001 GSVIVG01038713001 GSVIVG01009081001 GSVIVG01028315001 GSVIVG01032935001 GSVIVG01030425001 GSVIVG01030581001 GSVIVG01009877001 GSVIVG01020179001 GSVIVG01022353001 GSVIVG01009308001 GSVIVG01023521001 GSVIVG01026851001 GSVIVG01032047001 GSVIVG01035605001 GSVIVG01022061001 GSVIVG01020091001 GSVIVG01032831001
GSVIVG01017233001 GSVIVG01023861001 GSVIVG01003434001 GSVIVG01024573001 GSVIVG01000170001 GSVIVG01001989001 GSVIVG01035481001 GSVIVG01031430001 GSVIVG01034547001 GSVIVG01009221001 GSVIVG01026352001 GSVIVG01036442001 GSVIVG01011306001 GSVIVG01005845001 GSVIVG01027480001 GSVIVG01032734001 GSVIVG01035587001 GSVIVG01014790001 GSVIVG01030491001 GSVIVG01037395001 GSVIVG01023091001 GSVIVG01004951001 GSVIVG01003018001 GSVIVG01030179001 GSVIVG01032595001
GSVIVG01006328001 GSVIVG01028219001 GSVIVG01018574001 GSVIVG01036669001 GSVIVG01019835001 GSVIVG01014580001 GSVIVG01000009001 GSVIVG01024698001 GSVIVG01008408001 GSVIVG01011646001 GSVIVG01004373001 GSVIVG01031904001 GSVIVG01015322001 GSVIVG01031972001 GSVIVG01027784001 GSVIVG01030548001 GSVIVG01038708001 GSVIVG01007946001 GSVIVG01033451001 GSVIVG01012023001 GSVIVG01030002001 GSVIVG01019453001 GSVIVG01008166001 GSVIVG01030953001 GSVIVG01009450001
GSVIVG01016286001 GSVIVG01024598001 GSVIVG01007239001 GSVIVG01010505001 GSVIVG01034242001 GSVIVG01026636001 GSVIVG01018012001 GSVIVG01027582001 GSVIVG01022250001 GSVIVG01025040001 GSVIVG01031929001 GSVIVG01025063001 GSVIVG01035393001 GSVIVG01028940001 GSVIVG01008058001 GSVIVG01023021001 GSVIVG01001979001 GSVIVG01024385001 GSVIVG01013288001 GSVIVG01034163001 GSVIVG01014553001 GSVIVG01018165001 GSVIVG01035441001 GSVIVG01000809001 GSVIVG01033166001
GSVIVG01008477001 GSVIVG01009556001 GSVIVG01018572001 GSVIVG01008132001 GSVIVG01017789001 GSVIVG01016604001 GSVIVG01007183001 GSVIVG01025002001 GSVIVG01016751001 GSVIVG01028469001 GSVIVG01023009001 GSVIVG01037836001 GSVIVG01020157001 GSVIVG01032923001 GSVIVG01028819001 GSVIVG01015456001 GSVIVG01011879001 GSVIVG01026435001 GSVIVG01019407001 GSVIVG01010653001 GSVIVG01023148001 GSVIVG01023972001 GSVIVG01031048001 GSVIVG01015772001 GSVIVG01003749001
GSVIVG01035300001 GSVIVG01031126001 GSVIVG01033216001 GSVIVG01015181001 GSVIVG01021420001 GSVIVG01012863001 GSVIVG01014385001 GSVIVG01005278001 GSVIVG01036594001 GSVIVG01015152001 GSVIVG01024524001 GSVIVG01027772001 GSVIVG01000271001 GSVIVG01012044001 GSVIVG01010672001 GSVIVG01031427001 GSVIVG01005147001 GSVIVG01007583001 GSVIVG01018623001 GSVIVG01012655001 GSVIVG01035656001 GSVIVG01013920001 GSVIVG01033678001 GSVIVG01018115001 GSVIVG01031709001
GSVIVG01003606001 GSVIVG01019931001 GSVIVG01006294001 GSVIVG01000178001 GSVIVG01022496001 GSVIVG01029446001 GSVIVG01032796001 GSVIVG01008057001 GSVIVG01036918001 GSVIVG01026878001 GSVIVG01013748001 GSVIVG01015330001 GSVIVG01009659001 GSVIVG01037191001 GSVIVG01027899001 GSVIVG01022113001 GSVIVG01005747001 GSVIVG01031785001 GSVIVG01005303001 GSVIVG01022895001 GSVIVG01026966001 GSVIVG01038617001 GSVIVG01021531001 GSVIVG01024656001 GSVIVG01032864001
GSVIVG01014637001 GSVIVG01022785001 GSVIVG01025052001 GSVIVG01016368001 GSVIVG01015544001 GSVIVG01024918001 GSVIVG01003799001 GSVIVG01027157001 GSVIVG01010954001 GSVIVG01026489001 GSVIVG01001162001 GSVIVG01036651001 GSVIVG01000724001 GSVIVG01007847001 GSVIVG01033897001 GSVIVG01015292001 GSVIVG01021235001 GSVIVG01025290001 GSVIVG01021126001 GSVIVG01013544001 GSVIVG01003666001 GSVIVG01010044001 GSVIVG01025851001 GSVIVG01025079001 GSVIVG01017763001
GSVIVG01032861001 GSVIVG01018739001 GSVIVG01003687001 GSVIVG01015071001 GSVIVG01008862001 GSVIVG01002259001 GSVIVG01025788001 GSVIVG01027015001 GSVIVG01010906001 GSVIVG01023046001 GSVIVG01011444001 GSVIVG01013593001 GSVIVG01037364001 GSVIVG01025019001 GSVIVG01027561001 GSVIVG01025685001 GSVIVG01003552001 GSVIVG01016293001 GSVIVG01003617001 GSVIVG01036797001 GSVIVG01031447001 GSVIVG01012035001 GSVIVG01018030001 GSVIVG01023129001 GSVIVG01009197001
GSVIVG01004964001 GSVIVG01000324001 GSVIVG01000764001 GSVIVG01022624001 GSVIVG01016817001 GSVIVG01009238001 GSVIVG01031799001 GSVIVG01034628001 GSVIVG01023935001 GSVIVG01029215001 GSVIVG01027637001 GSVIVG01003212001 GSVIVG01014172001 GSVIVG01031928001 GSVIVG01034340001 GSVIVG01001666001 GSVIVG01026267001 GSVIVG01022616001 GSVIVG01020570001 GSVIVG01018180001 GSVIVG01038260001 GSVIVG01013276001 GSVIVG01029458001 GSVIVG01005878001 GSVIVG01031138001
GSVIVG01036434001 GSVIVG01027440001 GSVIVG01033806001 GSVIVG01016575001 GSVIVG01007446001 GSVIVG01019925001 GSVIVG01036107001 GSVIVG01033018001 GSVIVG01029151001 GSVIVG01035592001 GSVIVG01033804001 GSVIVG01018783001 GSVIVG01012401001 GSVIVG01024056001 GSVIVG01036891001 GSVIVG01026178001 GSVIVG01019461001 GSVIVG01004822001 GSVIVG01027151001 GSVIVG01001165001 GSVIVG01000026001 GSVIVG01007785001 GSVIVG01004323001 GSVIVG01032078001 GSVIVG01015983001
GSVIVG01011392001 GSVIVG01021425001 GSVIVG01003953001 GSVIVG01019718001 GSVIVG01013843001 GSVIVG01026481001 GSVIVG01029163001 GSVIVG01037268001 GSVIVG01013566001 GSVIVG01038733001 GSVIVG01024201001 GSVIVG01024388001 GSVIVG01003836001 GSVIVG01007169001 GSVIVG01035488001 GSVIVG01037594001 GSVIVG01005902001 GSVIVG01011652001 GSVIVG01024222001 GSVIVG01021759001 GSVIVG01018464001 GSVIVG01011168001 GSVIVG01013802001 GSVIVG01009920001 GSVIVG01015577001
GSVIVG01004080001 GSVIVG01027218001 GSVIVG01014416001 GSVIVG01024832001 GSVIVG01031387001 GSVIVG01017691001 GSVIVG01019826001 GSVIVG01003347001 GSVIVG01025619001 GSVIVG01022069001 GSVIVG01035951001 GSVIVG01021298001 GSVIVG01007908001 GSVIVG01030314001 GSVIVG01028957001 GSVIVG01008789001 GSVIVG01028882001 GSVIVG01005227001 GSVIVG01026248001 GSVIVG01020482001 GSVIVG01009719001 GSVIVG01023033001 GSVIVG01016719001 GSVIVG01029156001 GSVIVG01032491001
GSVIVG01031247001 GSVIVG01032845001 GSVIVG01008591001 GSVIVG01017996001 GSVIVG01015633001 GSVIVG01005154001 GSVIVG01012567001 GSVIVG01003188001 GSVIVG01019870001 GSVIVG01010101001 GSVIVG01023068001 GSVIVG01008253001 GSVIVG01006204001 GSVIVG01030737001 GSVIVG01038556001 GSVIVG01009519001 GSVIVG01012808001 GSVIVG01035547001 GSVIVG01024537001 GSVIVG01016189001 GSVIVG01004252001 GSVIVG01028316001 GSVIVG01032625001 GSVIVG01015867001 GSVIVG01034160001
GSVIVG01019439001 GSVIVG01026875001 GSVIVG01001059001 GSVIVG01027659001 GSVIVG01022129001 GSVIVG01019725001 GSVIVG01026187001 GSVIVG01023796001 GSVIVG01029438001 GSVIVG01018586001 GSVIVG01035494001 GSVIVG01021697001 GSVIVG01025055001 GSVIVG01006215001 GSVIVG01000416001 GSVIVG01017138001 GSVIVG01024269001 GSVIVG01001293001 GSVIVG01017700001 GSVIVG01008863001 GSVIVG01023862001 GSVIVG01015401001 GSVIVG01024976001 GSVIVG01002341001 GSVIVG01024339001
GSVIVG01018278001 GSVIVG01027922001 GSVIVG01016492001 GSVIVG01031368001 GSVIVG01026770001 GSVIVG01037857001 GSVIVG01029993001 GSVIVG01013705001 GSVIVG01037693001 GSVIVG01009614001 GSVIVG01021260001 GSVIVG01006525001 GSVIVG01016497001 GSVIVG01008319001 GSVIVG01032656001 GSVIVG01014468001 GSVIVG01030118001 GSVIVG01033743001 GSVIVG01022234001 GSVIVG01008068001 GSVIVG01037669001 GSVIVG01007818001 GSVIVG01024879001 GSVIVG01017251001 GSVIVG01016335001
GSVIVG01017512001 GSVIVG01011561001 GSVIVG01036699001 GSVIVG01003571001 GSVIVG01027854001 GSVIVG01021911001 GSVIVG01026997001 GSVIVG01018398001 GSVIVG01028202001 GSVIVG01011125001 GSVIVG01023991001 GSVIVG01018738001 GSVIVG01035122001 GSVIVG01011455001 GSVIVG01036393001 GSVIVG01018343001 GSVIVG01025919001 GSVIVG01005299001 GSVIVG01004097001 GSVIVG01034951001 GSVIVG01031077001 GSVIVG01016386001 GSVIVG01010593001 GSVIVG01030203001 GSVIVG01009240001
GSVIVG01008180001 GSVIVG01015884001 GSVIVG01016130001 GSVIVG01027221001 GSVIVG01000156001 GSVIVG01016337001 GSVIVG01035925001 GSVIVG01022264001 GSVIVG01014070001 GSVIVG01028962001 GSVIVG01004090001 GSVIVG01016750001 GSVIVG01026468001 GSVIVG01017376001 GSVIVG01018537001 GSVIVG01017747001 GSVIVG01027359001 GSVIVG01008277001 GSVIVG01019918001 GSVIVG01006776001 GSVIVG01024341001 GSVIVG01028126001 GSVIVG01036519001 GSVIVG01005202001 GSVIVG01007670001
GSVIVG01016956001 GSVIVG01000731001 GSVIVG01030494001 GSVIVG01009971001 GSVIVG01016475001 GSVIVG01020548001 GSVIVG01031001001 GSVIVG01001076001 GSVIVG01026961001 GSVIVG01030426001 GSVIVG01034559001 GSVIVG01004788001 GSVIVG01009232001 GSVIVG01002813001 GSVIVG01029169001 GSVIVG01024087001 GSVIVG01035021001 GSVIVG01007403001 GSVIVG01031806001 GSVIVG01016897001 GSVIVG01018664001 GSVIVG01011065001 GSVIVG01033870001 GSVIVG01035010001 GSVIVG01006148001
GSVIVG01035856001 GSVIVG01014701001 GSVIVG01033690001 GSVIVG01021658001 GSVIVG01019440001 GSVIVG01019611001 GSVIVG01007964001 GSVIVG01021204001 GSVIVG01033715001 GSVIVG01028256001 GSVIVG01036825001 GSVIVG01005210001 GSVIVG01022294001 GSVIVG01023363001 GSVIVG01020689001 GSVIVG01031467001 GSVIVG01010042001 GSVIVG01026459001 GSVIVG01031035001 GSVIVG01023549001 GSVIVG01032464001 GSVIVG01024349001 GSVIVG01021001001 GSVIVG01010525001 GSVIVG01033786001
GSVIVG01017606001 GSVIVG01025291001 GSVIVG01018773001 GSVIVG01020404001 GSVIVG01009861001 GSVIVG01024086001 GSVIVG01011349001 GSVIVG01028432001 GSVIVG01005062001 GSVIVG01014662001 GSVIVG01022277001 GSVIVG01007644001 GSVIVG01024743001 GSVIVG01030596001 GSVIVG01015363001 GSVIVG01025798001 GSVIVG01015672001 GSVIVG01028683001 GSVIVG01004375001 GSVIVG01008363001 GSVIVG01032807001 GSVIVG01002499001 GSVIVG01022805001 GSVIVG01001198001 GSVIVG01011008001
GSVIVG01007386001 GSVIVG01024473001 GSVIVG01030777001 GSVIVG01014245001 GSVIVG01036081001 GSVIVG01012622001 GSVIVG01037190001 GSVIVG01021960001 GSVIVG01018449001 GSVIVG01002816001 GSVIVG01009728001 GSVIVG01013702001 GSVIVG01008025001 GSVIVG01020228001 GSVIVG01016375001 GSVIVG01025417001 GSVIVG01035427001 GSVIVG01000932001 GSVIVG01024867001 GSVIVG01012120001 GSVIVG01003570001 GSVIVG01007453001 GSVIVG01008879001 GSVIVG01012626001 GSVIVG01024173001
GSVIVG01032611001 GSVIVG01019849001 GSVIVG01037851001 GSVIVG01022645001 GSVIVG01010488001 GSVIVG01021182001 GSVIVG01013112001 GSVIVG01029798001 GSVIVG01012652001 GSVIVG01007152001 GSVIVG01035850001 GSVIVG01027562001 GSVIVG01035201001 GSVIVG01010652001 GSVIVG01038557001 GSVIVG01036059001 GSVIVG01026579001 GSVIVG01034516001 GSVIVG01000755001 GSVIVG01023690001 GSVIVG01037109001 GSVIVG01018916001 GSVIVG01013178001 GSVIVG01021083001 GSVIVG01018450001
GSVIVG01016199001 GSVIVG01009727001 GSVIVG01034895001 GSVIVG01021596001 GSVIVG01019047001 GSVIVG01025303001 GSVIVG01002712001 GSVIVG01001279001 GSVIVG01022217001 GSVIVG01007619001 GSVIVG01022548001 GSVIVG01034882001 GSVIVG01028084001 GSVIVG01026353001 GSVIVG01038798001 GSVIVG01029266001 GSVIVG01024084001 GSVIVG01017060001 GSVIVG01033405001 GSVIVG01003940001 GSVIVG01016904001 GSVIVG01033570001 GSVIVG01022072001 GSVIVG01000570001 GSVIVG01020715001
GSVIVG01030946001 GSVIVG01002054001 GSVIVG01007826001 GSVIVG01021566001 GSVIVG01024021001 GSVIVG01035131001 GSVIVG01020023001 GSVIVG01029260001 GSVIVG01001170001 GSVIVG01023568001 GSVIVG01019222001 GSVIVG01013125001 GSVIVG01022092001 GSVIVG01022591001 GSVIVG01028697001 GSVIVG01010764001 GSVIVG01013339001 GSVIVG01008843001 GSVIVG01029219001 GSVIVG01020762001 GSVIVG01031705001 GSVIVG01019982001 GSVIVG01022079001 GSVIVG01025110001 GSVIVG01013146001
GSVIVG01017933001 GSVIVG01011926001 GSVIVG01026982001 GSVIVG01016122001 GSVIVG01002965001 GSVIVG01024054001 GSVIVG01008841001 GSVIVG01028142001 GSVIVG01026520001 GSVIVG01031919001 GSVIVG01030779001 GSVIVG01028033001 GSVIVG01028110001 GSVIVG01013987001 GSVIVG01024075001 GSVIVG01016348001 GSVIVG01023204001 GSVIVG01008797001 GSVIVG01018810001 GSVIVG01013107001 GSVIVG01025229001 GSVIVG01038086001 GSVIVG01015825001 GSVIVG01013051001 GSVIVG01028323001
GSVIVG01000970001 GSVIVG01012536001 GSVIVG01033099001 GSVIVG01029978001 GSVIVG01008623001 GSVIVG01030475001 GSVIVG01009353001 GSVIVG01036177001 GSVIVG01015384001 GSVIVG01036220001 GSVIVG01000735001 GSVIVG01025683001 GSVIVG01012737001 GSVIVG01010594001 GSVIVG01013058001 GSVIVG01025924001 GSVIVG01025367001 GSVIVG01005416001 GSVIVG01011974001 GSVIVG01036778001 GSVIVG01009433001 GSVIVG01032890001 GSVIVG01025693001 GSVIVG01008489001 GSVIVG01036593001
GSVIVG01000448001 GSVIVG01025927001 GSVIVG01021239001 GSVIVG01007662001 GSVIVG01014445001 GSVIVG01019917001 GSVIVG01004719001 GSVIVG01018742001 GSVIVG01018982001 GSVIVG01032717001 GSVIVG01004104001 GSVIVG01018280001 GSVIVG01018735001 GSVIVG01020704001 GSVIVG01001973001 GSVIVG01025586001 GSVIVG01019518001 GSVIVG01011606001 GSVIVG01028054001 GSVIVG01038249001 GSVIVG01001373001 GSVIVG01022087001 GSVIVG01019379001 GSVIVG01027596001 GSVIVG01007271001
